One subsystem of KBase model GCF_000230955.2, a genome-scale metabolic model of Halobacterium sp. DL1: 18 reactions.
The model file names no subsystems; reactions are grouped by the subsystem or pathway that their identifiers have in BiGG, VMH, KEGG or MetaCyc, so a group may be only a fragment of its pathway.

1. D-glycero-beta-D-manno-heptose-7-phosphate aldose-ketose-isomerase, EC 5.3.1.28
   Sedoheptulose7-phosphate => D-Glycero-D-manno-heptose7-phosphate  (cytosol)
   KEGG R09768

2. ATP:D-glycero-beta-D-manno-heptose 7-phosphate 1-phosphotransferase, EC 2.7.1.167
   ATP + D-Glycero-D-manno-heptose7-phosphate => ADP + H+ + D-Glycero-D-manno-heptose1-7-bisphosphate  (cytosol)
   KEGG R05646

3. D-glycero-beta-D-manno-heptose 1,7-bisphosphate 7-phosphohydrolase, EC 3.1.3.82
   H2O + D-Glycero-D-manno-heptose1-7-bisphosphate => Phosphate + D-Glycero-D-manno-heptose1-phosphate  (cytosol)
   KEGG R05647

4. ATP:D-glycero-beta-D-manno-heptose 1-phosphate adenylyltransferase, EC 2.7.7.70
   ATP + D-Glycero-D-manno-heptose1-phosphate => PPi + ADP-D-glycero-D-manno-heptose  (cytosol)
   KEGG R05644

5. ADP-D-glycero-D-manno-heptose 6-epimerase, EC 5.1.3.20
   ADP-D-glycero-D-manno-heptose => ADP-L-glycero-D-manno-heptose  (cytosol)
   KEGG R05176

6. phosphoenolpyruvate:D-arabinose-5-phosphate C-(1-carboxyvinyl)transferase (phosphate-hydrolysing, 2-carboxy-2-oxoethyl-forming), EC 2.5.1.55, 4.1.2.16
   H2O + Phosphoenolpyruvate + D-Arabinose5-phosphate => Phosphate + 3-Deoxy-D-manno-octulosonate8-phosphate  (cytosol)
   KEGG R03254

7. 3-Deoxy-D-manno-octulosonate-8-phosphate 8-phosphohydrolase, EC 3.1.3.45
   H2O + 3-Deoxy-D-manno-octulosonate8-phosphate => Phosphate + KDO  (cytosol)
   KEGG R03350

8. CTP:3-deoxy-D-manno-octulosonate cytidylyltransferase, EC 2.7.7.38
   CTP + KDO => PPi + H+ + CMP-KDO  (cytosol)
   KEGG R03351

9. CMP-3-deoxy-D-manno-oct-2-ulosonate:(KDO)-lipid IVA 3-deoxy-D-manno-oct-2-ulosonate transferase, EC 2.4.99.13
   CMP-KDO + KDO-lipid IV(A) => CMP + H+ + kdo2-lipid iva  (cytosol)
   KEGG R06285

10. Endotoxin Synthesis (lauroyl transferase), EC 2.3.1.-, 2.3.1.241
   kdo2-lipid iva + Dodecanoyl-ACP => Lauroyl-KDO2-lipid IV(A) + ACP  (cytosol)
   KEGG R05146

11. Endotoxin Synthesis (myristoyl transferase), EC 2.3.1.-
   Lauroyl-KDO2-lipid IV(A) + Myristoyl-ACP => kdo2-lipid a + ACP  (cytosol)
   KEGG R05075

12. CMP-3-deoxy-D-manno-oct-2-ulosonate:lipid IVA 3-deoxy-D-manno-oct-2-ulosonate transferase, EC 2.4.99.12
   CMP-KDO + Lipid IV(A) => CMP + H+ + KDO-lipid IV(A)  (cytosol)
   KEGG R04658

13. (R)-3-Hydroxytetradecanoly-[acyl-carrier-protein]:UDP-N-acetyl-glucosamine 3-O-(3-hydroxytetradecanoyl)transferase, EC 2.3.1.129
   UDP-N-acetylglucosamine + H+ + HMA => UDP-3-O-(beta-hydroxymyristoyl)-N-acetylglucosamine + ACP  (cytosol)
   KEGG R04567

14. UDP-3-O-[(3R)-3-hydroxymyristoyl]-N-acetylglucosamine amidohydrolase, EC 3.5.1.108
   H2O + UDP-3-O-(beta-hydroxymyristoyl)-N-acetylglucosamine => Acetate + UDP-3-O-(beta-hydroxymyristoyl)-D-glucosamine  (cytosol)
   KEGG R04587

15. (3R)-3-hydroxymyristoyl-[acyl-carrier protein]:UDP-3-O-[(3R)-3-hydroxymyristoyl]-alpha-D-glucosamine N-acetyltransferase, EC 2.3.1.191
   UDP-3-O-(beta-hydroxymyristoyl)-D-glucosamine + HMA => UDP-2,3-bis(3-hydroxytetradecanoyl)glucosamine + ACP  (cytosol)
   KEGG R04550

16. UDP-2,3-bis(3-hydroxytetradecanoyl)glucosamine:2,3-bis-(3-hydroxytetradecanoyl)-alpha-D-glucosaminyl-1-phosphate 2,3-bis(3-hydroxytetradecanoyl)-glucosaminyltransferase, EC 2.4.1.182
   UDP-2,3-bis(3-hydroxytetradecanoyl)glucosamine + Lipid X => UDP + Lipid A disaccharide  (cytosol)
   KEGG R04606

17. ATP:2,3,2',3'-tetrakis(3-hydroxytetradecanoyl)-D-glucosaminyl-beta-D-1,6-glucosaminyl-alpha-phosphate 4-O'-phosphotransferase, EC 2.7.1.130
   ATP + Lipid A disaccharide => ADP + H+ + Lipid IV(A)  (cytosol)
   KEGG R04657

18. UDP-2,3-bis[(3R)-3-hydroxymyristoyl]-alpha-D-glucosamine 2,3-bis[(3R)-3-hydroxymyristoyl]-beta-D-glucosaminyl 1-phosphate phosphohydrolase, EC 3.6.1.54
   H2O + UDP-2,3-bis(3-hydroxytetradecanoyl)glucosamine => 2 H+ + UMP + Lipid X  (cytosol)
   KEGG R04549

Subsystem: Lipopolysaccharide biosynthesis